UDP-N-acetyl-alpha-D-glucosamine biosynthesis in Thermococcus siculi

Class: Nucleotide-sugar biosynthesis. Proteins placed by automatic annotation (unreviewed entries).

Sub-pathway: UDP-N-acetyl-alpha-D-glucosamine from N-acetyl-alpha-D-glucosamine 1-phosphate
Step 1 of 1: UDP-N-acetylglucosamine diphosphorylase (EC 2.7.7.23); glucosamine-1-phosphate N-acetyltransferase (EC 2.3.1.157). Genes: A3L11_06425 (A0A2Z2MM55)
  N-acetyl-alpha-D-glucosamine 1-phosphate + UTP + H(+) = UDP-N-acetyl-alpha-D-glucosamine + diphosphate [RHEA:13509]
  alpha-D-glucosamine 1-phosphate + acetyl-CoA = N-acetyl-alpha-D-glucosamine 1-phosphate + CoA + H(+) [RHEA:13725]
